A pathway in Pan troglodytes.

Steps of the pathway:
- H⁺ -> GPR68
- GPR68 -> Osteoclast activation
- TNFRSF11B -| TNFSF11
- TNFSF11 -> TNFRSF11A
- TNFRSF11A -> AIMP2
- TNFRSF11A -> MAPK8
- IFNB1 -> IFNAR1
- CTSK -> CTSK
- ACP5 -> ACP5
- H⁺ is linked to H⁺
- Ca²⁺ is linked to Ca²⁺
- Na⁺ is linked to Na⁺

Also drawn, without a connecting line: 2xPDGFB complex; TRPV (TRPV5); ATP6V1G1; EFCAB13 (ITGB3); SLC9A1; SPP1; Pi

Gene products (16): TNFRSF11B, PDGFB, TRPV5, TNFSF11, AIMP2, ACP5, CTSK, IFNB1, SLC9A1, ATP6V1G1, MAPK8, TNFRSF11A, IFNAR1, ITGB3, GPR68, SPP1

Small molecules: Ca²⁺, H⁺, Pi, Na⁺

This is the pathway: Osteoclast signaling
Pan troglodytes pathway, WikiPathways WP12
This pathway was inferred from Homo sapiens pathway WP12.gpml (WP12_r139888) with a 100.0% conversion rate.
Classified as: signaling pathway pertinent to development; osteoclast; signaling pathway

Signaling pathways involved in osteoclast activation. 

Proteins on this pathway have targeted assays available via the CPTAC Assay Portal.

Diagram labels: PDGF-BB complex; Osteoclast; Bone
References:
- Boyle WJ et al. (2003) Osteoclast differentiation and activation. Nature. PMID 12748652